Vancomycin resistance - Thermoleptolyngbya oregonensis
KEGG pathway tog01502
Organism: Thermoleptolyngbya oregonensis (Prokaryotes > Bacteria > Cyanobacteriota > Thermoleptolyngbya)
Projected from a reference pathway through KEGG orthologs, so not all of it need apply to this organism.
Class: Human Diseases > Drug resistance: antimicrobial

[Genes]
- HNI00_14185: M15 family metallopeptidase [K08641; EC 3.4.13.22]
- HNI00_16740: D-alanine--D-alanine ligase [K01921; EC 6.3.2.4]
- HNI00_02485: alanine racemase [K01775; EC 5.1.1.1]
- HNI00_04720: UDP-N-acetylmuramoyl-tripeptide--D-alanyl-D-alanine ligase [K01929; EC 6.3.2.10]
- HNI00_01040: phospho-N-acetylmuramoyl-pentapeptide-transferase [K01000; EC 2.7.8.13]
- murG (HNI00_04700): undecaprenyldiphospho-muramoylpentapeptide beta-N-acetylglucosaminyltransferase [K02563; EC 2.4.1.227]
- HNI00_21375: D-alanyl-D-alanine carboxypeptidase family protein [K07260; EC 3.4.17.14]
